L-alanine degradation via transaminase pathway in Oreocharis arfaki

Class: Amino-acid degradation. Proteins placed by automatic annotation (unreviewed entries).

Sub-pathway: pyruvate from L-alanine
Step 1 of 1: alanine transaminase (EC 2.6.1.2). Genes: Gpt2 (OREARF_R01760, A0A7K6KMH9)
  L-alanine + 2-oxoglutarate = pyruvate + L-glutamate [RHEA:19453]
